Organism: Fluviicoccus keumensis. Proteins placed by automatic annotation (unreviewed entries).

Other members. Genes: efp (EV700_3093, A0A4Q7YI63)

Pathway: polypeptide chain elongation (protein biosynthesis) in Fluviicoccus keumensis.
